Miscellaneous in Mobiluncus curtisii subsp holmesii ATCC 35242
Subsystem of AGORA2 Mobiluncus curtisii subsp holmesii ATCC 35242, a genome-scale metabolic model of Mobiluncus curtisii subsp holmesii ATCC 35242, version 2.01. It holds 16 reactions and 17 genes.
Reactions are grouped by the subsystem they have in other AGORA2 strains.

- alpha-Amino acid + Water + Nicotinamide adenine dinucleotide phosphate <=> 2-Oxocarboxylate + Nicotinamide adenine dinucleotide phosphate - reduced + Ammonium in the cytoplasm. alpha-amino acid:NADP+ oxidoreductase (deaminating), encoded by WP_004007776.1.
- Amide + Water <=> R total + Ammonium in the cytoplasm. Amide hydrolase, encoded by WP_004010531.1.
- 2,3-bisphosphonato-D-glycerate(5-) + ATP + proton <=> ADP + Cyclic 2,3-bisphospho-D-glycerate + hydrogenphosphate in the cytoplasm. cyclic 2,3-diphosphoglycerate synthase, encoded by WP_004007648.1 or HMPREF0576_RS07100.
- 2-Deoxyribonucleoside triphosphate + Water + Oxidized thioredoxin <=> Ribonucleoside triphosphate + Reduced thioredoxin in the cytoplasm. 2-Deoxyribonucleoside triphosphate:oxydized-thioredoxin 2-oxidoreductase, encoded by WP_050779757.1.
- L-arginine + Glyceraldehyde 3-phosphate <=> proton + L-N2-(2-Carboxyethyl)arginine + hydrogenphosphate in the cytoplasm. D-Glyceraldehyde 3-phosphate phosphatase, encoded by HMPREF0576_RS05385 or WP_004009137.1.
- Carbon dioxide + Water <=> proton + Bicarbonate in the cytoplasm. Carboxylic Acid Dissociation (EC 4.2.1.1), encoded by WP_036324104.1 or HMPREF0576_RS00735.
- Peptidylproline-(Omega=0) <=> Peptidylproline-(Omega=180) in the cytoplasm. Peptidylproline Cis-Trans-Isomerase (EC 5.2.1.8), encoded by WP_004011489.1.
- Histone-N6-Acetyl-L-Lysine + Coenzyme A <=> Histone-L-Lysine + Acetyl-CoA in the cytoplasm. Histone Acetyltransferase (EC 2.3.1.48), encoded by WP_004011028.1.
- 2-Hydroxymethylnaphthalene + Nicotinamide adenine dinucleotide <=> 2-Naphthaldehyde + proton + Nicotinamide adenine dinucleotide - reduced in the cytoplasm. alcohol:NAD+ oxidoreductase, encoded by HMPREF0576_RS08895 or WP_004011443.1.
- 1-Hydroxymethylnaphthalene + Nicotinamide adenine dinucleotide <=> 1-Naphthaldehyde + proton + Nicotinamide adenine dinucleotide - reduced in the cytoplasm. alcohol:NAD+ oxidoreductase, encoded by WP_004011443.1 or HMPREF0576_RS08895.
- Primary alcohol + Nicotinamide adenine dinucleotide <=> Aldehyde + proton + Nicotinamide adenine dinucleotide - reduced in the cytoplasm. primary_alcohol:NAD+ oxidoreductase, encoded by WP_004011443.1 or HMPREF0576_RS08895.
- [Acetyl-CoA carboxylase] phosphate + Water <=> [Acetyl-CoA carboxylase] + proton + hydrogenphosphate in the cytoplasm. [Acetyl-CoA carboxylase] phosphate phosphohydrolase, encoded by WP_004011354.1.
- Hydrogen peroxide + methanol => formaldehyde + 2 Water in the cytoplasm. Peroxidase (Multiple Substrates) (EC 1.11.1.21, 1.11.1.6, 1.11.1.7), encoded by WP_004008180.1.
- Secondary alcohol + Nicotinamide adenine dinucleotide <=> proton + Ketone + Nicotinamide adenine dinucleotide - reduced in the cytoplasm. Secondary_alcohol:NAD+ oxidoreductase, encoded by HMPREF0576_RS08895 or WP_004011443.1.
- tRNA-Containing-N7-Methylguanine + S-Adenosyl-L-homocysteine + proton <=> tRNA-Guanine + S-Adenosyl-L-methionine in the cytoplasm. S-Adenosyl-L-Methionine:tRNA Guanine N7-Methyltransferase; (EC 2.1.1.33), encoded by WP_004011178.1.
- tRNA-Guanine + S-Adenosyl-L-methionine <=> S-Adenosyl-L-homocysteine + 4 proton + tRNA containing N1-methylguanine in the cytoplasm. S-Adenosyl-L-methionine:tRNA (guanine-N1-)-methyltransferase, encoded by WP_004010615.1.